Organism: Salvia bowleyana
Source: MapMan bin assignment (PLAZA 5.0)

Genes assigned to this bin (3):
- SalBow6G4699
- SalBow6G6452
- SalBow6G6564

MapMan bin: Protein homeostasis > protein quality control > plastidial Hsp70 chaperone system > nucleotide exchange factor (CGE)
Identifier: 19.1.4.3
Parent bin: Protein homeostasis > protein quality control > plastidial Hsp70 chaperone system
